A KEGG organism pathway
Organism: Haliscomenobacter hydrossis (Prokaryotes > Bacteria > Bacteroidota > Haliscomenobacter)
Genes are placed on KEGG's reference pathway by orthology. The organism may not use every step.

## Reaction sequence 1
Step 1: Propanoyl-CoA => (S)-Methylmalonyl-CoA. ATP + Propanoyl-CoA + HCO3- <=> ADP + Orthophosphate + (S)-Methylmalonyl-CoA (R01859, EC 6.4.1.3). Catalysed by propionyl-CoA carboxylase beta subunit: Halhy_0198.
Step 2: (S)-Methylmalonyl-CoA <=> (R)-Methylmalonyl-CoA. (R)-Methylmalonyl-CoA <=> (S)-Methylmalonyl-CoA (R02765, EC 5.1.99.1). Catalysed by methylmalonyl-CoA/ethylmalonyl-CoA epimerase: Halhy_4164.
Step 3: (R)-Methylmalonyl-CoA <=> Succinyl-CoA (R00833, EC 5.4.99.2). Catalysed by methylmalonyl-CoA mutase: Halhy_3506, Halhy_1349.

## Further reactions
  Propenoyl-CoA <=> 3-Hydroxypropionyl-CoA. 3-Hydroxypropionyl-CoA <=> Propenoyl-CoA + H2O (R03045, EC 4.2.1.17). Catalysed by 3-hydroxyacyl-CoA dehydrogenase / enoyl-CoA hydratase / 3-hydroxybutyryl-CoA epimerase: Halhy_1360.
  3-Oxopropanoate => Acetyl-CoA. 3-Oxopropanoate + CoA + NAD+ <=> Acetyl-CoA + CO2 + NADH + H+ (R00705, EC 1.2.1.18, 1.2.1.27). Catalysed by malonate-semialdehyde dehydrogenase (acetylating) / methylmalonate-semialdehyde dehydrogenase: Halhy_5182.
  3-Oxopropanoate => Acetyl-CoA. 3-Oxopropanoate + CoA + NADP+ <=> Acetyl-CoA + CO2 + NADPH + H+ (R00706, EC 1.2.1.18). Catalysed by malonate-semialdehyde dehydrogenase (acetylating) / methylmalonate-semialdehyde dehydrogenase: Halhy_5182.
  Propanoyl-CoA <=> Propionyladenylate. Propionyladenylate + CoA <=> AMP + Propanoyl-CoA (R00926, EC 6.2.1.1). Catalysed by acetyl-CoA synthetase: Halhy_6035.
  Propionyladenylate <=> Propanoate. ATP + Propanoate <=> Diphosphate + Propionyladenylate (R01354, EC 6.2.1.1). Catalysed by acetyl-CoA synthetase: Halhy_6035.
  Thiamin diphosphate + 2-Oxobutanoate => 2-(alpha-Hydroxypropyl)thiamine diphosphate. 2-Oxobutanoate + Thiamin diphosphate <=> 2-(alpha-Hydroxypropyl)thiamine diphosphate + CO2 (R10996, EC 1.2.4.4). Catalysed by 2-oxoisovalerate dehydrogenase E1 component: Halhy_4126, Halhy_3056.
  2-(alpha-Hydroxypropyl)thiamine diphosphate + Enzyme N6-(lipoyl)lysine <=> Enzyme N6-(S-propyldihydrolipoyl)lysine + Thiamin diphosphate (R10997, EC 1.2.4.4). Catalysed by 2-oxoisovalerate dehydrogenase E1 component: Halhy_4126, Halhy_3056.
  Enzyme N6-(dihydrolipoyl)lysine => Enzyme N6-(lipoyl)lysine. Enzyme N6-(dihydrolipoyl)lysine + NAD+ <=> Enzyme N6-(lipoyl)lysine + NADH + H+ (R07618, EC 1.8.1.4). Catalysed by dihydrolipoyl dehydrogenase: Halhy_5879, Halhy_3353.
  beta-Alanine <=> 3-Oxopropanoate. beta-Alanine + 2-Oxoglutarate <=> 3-Oxopropanoate + L-Glutamate (R00908, EC 2.6.1.19). Catalysed by 4-aminobutyrate aminotransferase / (S)-3-amino-2-methylpropionate transaminase / 5-aminovalerate transaminase: Halhy_1590, Halhy_1593.
  Acetyl-CoA => Malonyl-CoA. ATP + Acetyl-CoA + HCO3- <=> ADP + Orthophosphate + Malonyl-CoA (R00742, EC 6.4.1.2). Catalysed by acetyl-CoA carboxylase, biotin carboxylase subunit: Halhy_2515; acetyl-CoA carboxylase carboxyl transferase subunit alpha: Halhy_3770; acetyl-CoA carboxylase carboxyl transferase subunit beta: Halhy_5629; acetyl-CoA carboxylase biotin carboxyl carrier protein: Halhy_2516.
  (S)-Methylmalonate semialdehyde => Propanoyl-CoA. (S)-Methylmalonate semialdehyde + CoA + NAD+ <=> Propanoyl-CoA + CO2 + NADH + H+ (R00935, EC 1.2.1.27). Catalysed by malonate-semialdehyde dehydrogenase (acetylating) / methylmalonate-semialdehyde dehydrogenase: Halhy_5182.
  Succinate <=> Succinyl-CoA. ATP + Succinate + CoA <=> ADP + Orthophosphate + Succinyl-CoA (R00405, EC 6.2.1.5). Catalysed by succinyl-CoA synthetase alpha subunit: Halhy_4779; succinyl-CoA synthetase beta subunit: Halhy_5799.
  Glycerone phosphate => Methylglyoxal. Glycerone phosphate <=> Methylglyoxal + Orthophosphate (R01016, EC 4.2.3.3). Catalysed by methylglyoxal synthase: Halhy_1713.

This pathway is Propanoate metabolism - Haliscomenobacter hydrossis.
KEGG pathway hhy00640
Class: Metabolism > Carbohydrate metabolism
